Cell cycle organisation > mitosis and meiosis > meiotic recombination > meiotic double strand break initiation > accessory protein (PRD1/MEI1)
Aegilops tauschii, MapMan bin assignment (PLAZA 5.0)

Identifier: 13.3.5.2.2
Parent bin: Cell cycle organisation > mitosis and meiosis > meiotic recombination > meiotic double strand break initiation

Genes assigned to this bin (1):
- AET2Gv20621200
